Butanoate metabolism in Sphingobium faniae CGMCC 1 7749
Subsystem of EMBL GEMs Sphingobium faniae CGMCC 1 7749, a genome-scale metabolic model of Sphingobium faniae CGMCC 1 7749. It holds 5 reactions and 6 genes.
The model file names no subsystems; reactions are grouped by the subsystem or pathway that their identifiers have in BiGG, VMH, KEGG or MetaCyc, so a group may be only a fragment of its pathway.

- Nicotinamide adenine dinucleotide + R Acetoin => H+ + Nicotinamide adenine dinucleotide - reduced + Diacetyl in the cytosol. Acetoin dehydrogenase (EC 1.1.1.303), encoded by WP_092957601.1.
- Nicotinamide adenine dinucleotide phosphate + R Acetoin => H+ + Nicotinamide adenine dinucleotide phosphate - reduced + Diacetyl in the cytosol. Acetoin dehydrogenase, encoded by WP_092957601.1.
- ATP + Butyrate (n-C4:0) => ADP + Butanoyl phosphate in the cytosol. Butyrate kinase (EC 2.7.2.7), no gene assigned.
- Butanoyl-CoA + Phosphate <=> Coenzyme A + Butanoyl phosphate in the cytosol. Phosphate butyryltransferase (EC 2.3.1.19), encoded by WP_092958583.1 or WP_092959741.1.
- CO2 + H2O <=> H+ + Bicarbonate in the cytosol. HCO3 equilibration reaction (EC 4.2.1.1), encoded by WP_092951289.1 or WP_092951291.1 or WP_092951880.1 (can also be spontaneous).